# Phytohormone action > signalling peptides > NCRP (non-cysteine-rich-peptide) category > CLE-peptide activity

Organism: Aquilegia oxysepala
Source: MapMan bin assignment (PLAZA 5.0)

Phytohormone action > signalling peptides > NCRP (non-cysteine-rich-peptide) category > CLE-peptide activity > CLE-precursor polypeptide (9):
Aqoxy2G00104, Aqoxy2G00445, Aqoxy3G00299, Aqoxy3G00384, Aqoxy3G00848, Aqoxy3G03187, Aqoxy3G03898, Aqoxy4G00483, Aqoxy7G00381

Identifier: 11.10.1.10
Parent bin: Phytohormone action > signalling peptides > NCRP (non-cysteine-rich-peptide) category
Child terms with annotated genes: Phytohormone action > signalling peptides > NCRP (non-cysteine-rich-peptide) category > CLE-peptide activity > CLE-precursor polypeptide (9)
